One subsystem of AGORA2 Serratia rubidaea NCTC10848, a genome-scale metabolic model of Serratia rubidaea NCTC10848, version 2.01: 5 reactions and 7 genes.

reaction | equation | compartment | EC | gene rule | PMID
(S)-3-Hydroxybutanoyl-coa[c] 3-epimerase | (S)-3-hydroxybutanoyl-CoA(4-) <-> (R)-3-hydroxybutanoyl-CoA(4-) | cytosol | 5.1.2.3 | DQN11_RS01185 or DQN11_RS06910 | -
acetolactate decarboxylase | (S)-2-Acetolactate + H+ -> (R)-Acetoin + CO2 | cytosol | 4.1.1.5 | DQN11_RS06615 | -
acetoin dehydrogenase complex | (R)-Acetoin + CoA + NAD+ <-> Acetaldehyde + Acetyl-CoA + H+ + NADH | cytosol | 2.3.1.190 | - | -
acyl-CoA dehydrogenase (butanoyl-CoA) | crotonoyl-CoA(4-) + H+ + NADH <-> Butanoyl-CoA + NAD+ | cytosol | 1.3.8.1 | DQN11_RS18745 or DQN11_RS08465 or DQN11_RS22630 | -
(R)-3-Hydroxybutanoate:NAD+ oxidoreductase | (R)-3-hydroxybutyrate + NAD+ <-> Acetoacetate + H+ + NADH | cytosol | 1.1.1.30 | DQN11_RS16165 | -

Genes: DQN11_RS01185, DQN11_RS06910, DQN11_RS06615, DQN11_RS18745, DQN11_RS08465, DQN11_RS22630, DQN11_RS16165

Subsystem: Butanoate metabolism